Protein translocation > chloroplast > inner envelope Sec2 post-import insertion system > component SecE2
Solanum tuberosum, MapMan bin assignment (PLAZA 5.0)

Identifier: 23.1.4.3
Parent bin: Protein translocation > chloroplast > inner envelope Sec2 post-import insertion system

Genes assigned to this bin (1):
- LOC102596744 (uncharacterized LOC102596744)
